Organism: Desulfitobacterium hafniense Y51. Proteins placed by automatic annotation (unreviewed entries).

Sub-pathway: FMN from riboflavin (ATP route)
Step 1 of 1: riboflavin kinase (EC 2.7.1.26); FAD synthase (EC 2.7.7.2). Genes: ribF (DSY2513, Q24UJ0)
  riboflavin + ATP = FMN + ADP + H(+) [RHEA:14357]
  FMN + ATP + H(+) = FAD + diphosphate [RHEA:17237]

Pathway: FMN biosynthesis (cofactor biosynthesis) in Desulfitobacterium hafniense Y51.
